UMP biosynthesis via salvage pathway in Aureitalea marina

Class: Pyrimidine metabolism. Proteins placed by automatic annotation (unreviewed entries).

Sub-pathway: UMP from uridine
Step 1 of 1: uridine/cytidine kinase (EC 2.7.1.48). Genes: BST85_07070 (A0A2S7KPZ2)
  cytidine + ATP = CMP + ADP + H(+) [RHEA:24674]
  uridine + ATP = UMP + ADP + H(+) [RHEA:16825]
